Organism: Aeromicrobium yanjiei. Proteins placed by automatic annotation (unreviewed entries).

Member: UDP-glucose 4-epimerase (EC 5.1.3.2). Genes: galE (GEV26_11090, A0A5Q2MFD8)
  UDP-alpha-D-glucose = UDP-alpha-D-galactose [RHEA:22168]

Pathway: galactose metabolism (carbohydrate metabolism) in Aeromicrobium yanjiei.
